16bestgem Fucus serratus MALE: guanosine ribonucleotides de novo biosynthesis
Organism: Fucus serratus
4 reactions and 24 genes.

1. ATP:nucleoside-diphosphate phosphatransferase (GDPKIN-RXN)
   ATP + GDP → ADP + GTP  (cytosol)
   Genes: (F_serratus_M_contig309_9984_1) or (F_serratus_M_contig1444_3162_1) or (F_serratus_M_contig680_17853_1 and F_serratus_M_contig163_4187_1) or (F_serratus_M_contig2298_7177_1) or (F_serratus_M_contig1074_711_1 and F_serratus_M_contig1237_1792_1) or (F_serratus_M_contig58_16257_1) or (F_serratus_M_contig3060_9914_1) or (F_serratus_M_contig1237_1792_1) or (F_serratus_M_contig1074_711_1) or (F_serratus_M_contig695_18063_1) or (F_serratus_M_contig165_4283_1) or (F_serratus_M_contig163_4187_1) or (F_serratus_M_contig106_589_1) or (F_serratus_M_contig111_1048_1) or (F_serratus_M_contig680_17853_1) or (F_serratus_M_contig58_16257_1 and F_serratus_M_contig165_4283_1) or (F_serratus_M_contig680_17853_1 and F_serratus_M_contig695_18063_1 and F_serratus_M_contig163_4187_1 and F_serratus_M_contig695_18064_1) or (F_serratus_M_contig219_6785_1) or (F_serratus_M_contig1256_1911_1) or (F_serratus_M_contig695_18064_1) or (F_serratus_M_contig8328_19719_1)

2. IMP:NAD+ oxidoreductase (IMP-DEHYDROG-RXN)
   IMP + H2O + NAD+ ⇌ XMP + NADH + H+  (cytosol)
   Genes: (F_serratus_M_contig1228_1737_1) or (F_serratus_M_contig604_16723_1) or (F_serratus_M_contig203_6164_1) or (F_serratus_M_contig149_3359_1) or (F_serratus_M_contig203_6164_1 and F_serratus_M_contig604_16723_1)

3. Xanthosine-5'-phosphate:L-glutamine amido-ligase (AMP-forming) (GMP-SYN-GLUT-RXN)
   XMP + H2O + L-glutamine + ATP → 2 H+ + L-glutamate + GMP + diphosphate + AMP  (cytosol)
   Genes: F_serratus_M_contig1072_701_1

4. ATP:(d)GMP phosphotransferase (GUANYL-KIN-RXN)
   ATP + GMP ⇌ ADP + GDP  (cytosol)
   Genes: (F_serratus_M_contig3118_10109_1) or (F_serratus_M_contig97_21015_1)

Genes: F_serratus_M_contig309_9984_1, F_serratus_M_contig1444_3162_1, F_serratus_M_contig680_17853_1, F_serratus_M_contig163_4187_1, F_serratus_M_contig2298_7177_1, F_serratus_M_contig1074_711_1, F_serratus_M_contig1237_1792_1, F_serratus_M_contig58_16257_1, F_serratus_M_contig3060_9914_1, F_serratus_M_contig695_18063_1, F_serratus_M_contig165_4283_1, F_serratus_M_contig106_589_1, F_serratus_M_contig111_1048_1, F_serratus_M_contig695_18064_1, F_serratus_M_contig219_6785_1, F_serratus_M_contig1256_1911_1, F_serratus_M_contig8328_19719_1, F_serratus_M_contig1072_701_1, F_serratus_M_contig3118_10109_1, F_serratus_M_contig97_21015_1, F_serratus_M_contig1228_1737_1, F_serratus_M_contig604_16723_1, F_serratus_M_contig203_6164_1, F_serratus_M_contig149_3359_1